RNA biosynthesis > RNA polymerase III-dependent transcription > TFIIIb transcription factor complex > component BDP1
Triticum dicoccoides, MapMan bin assignment (PLAZA 5.0)

Identifier: 15.4.3.2
Parent bin: RNA biosynthesis > RNA polymerase III-dependent transcription > TFIIIb transcription factor complex

Genes assigned to this bin (3):
- LOC119285358 (uncharacterized LOC119285358)
- TRIDC6AG049470
- LOC119324234 (transcription factor TFIIIB component B''-like)
